Organism: Beta vulgaris subsp. vulgaris
Source: MapMan bin assignment (MapMan store resource 534)

Genes assigned to this bin (1):
- bv3_068190_skzi

MapMan bin: RNA biosynthesis > RNA polymerase II-dependent transcription > transcription elongation > PAF1C transcription initiation and elongation complex > component CDC73/PHP
Identifier: 15.3.5.1.5
Parent bin: RNA biosynthesis > RNA polymerase II-dependent transcription > transcription elongation > PAF1C transcription initiation and elongation complex
